EMBL GEMs Bacillus filamentosus SGD 14: Phosphate and sulfur
Organism: Bacillus filamentosus SGD 14
8 reactions and 3 genes.
The model file names no subsystems; reactions are grouped by the subsystem or pathway that their identifiers have in BiGG, VMH, KEGG or MetaCyc, so a group may be only a fragment of its pathway.

1. FMN dependent monooxygenase  ethanesulfonate
   O2 + Ethanesulfonate + Flavin mononucleotide reduced -> Acetaldehyde + FMN + H+ + H2O + Sulfite  (cytosol)
   Genes: ssuD [WP_085117669_1]

2. Sulfite reductase  NADPH2, EC 1.8.1.2
   4 H+ + 3 NADPH + Sulfite -> 3 H2O + Hydrogen sulfide + 3 NADP+  (cytosol)
   Genes: B1B01_RS08580 [WP_046217146_1] or cysI [WP_046217147_1]

3. FmnRD dependent monooxygenase  methanesulfonate
   Methanesulfonate + O2 + Flavin mononucleotide reduced -> Formaldehyde + FMN + H+ + H2O + Sulfite  (cytosol)
   Genes: ssuD [WP_085117669_1]

4. FMN dependent monooxygenase  butanesulfonate
   O2 + Butanesulfonate + Flavin mononucleotide reduced -> Butanal + FMN + H+ + H2O + Sulfite  (cytosol)
   Genes: ssuD [WP_085117669_1]

5. FMN dependent monooxygenase  hexanesulfonate
   O2 + Flavin mononucleotide reduced + Hexanesulfonate -> FMN + H+ + H2O + Sulfite + Hexanal  (cytosol)
   Genes: ssuD [WP_085117669_1]

6. FMN dependent monooxygenase  taurine
   O2 + Taurine + Flavin mononucleotide reduced -> FMN + H+ + H2O + Sulfite + Aminoacetaldehyde  (cytosol)
   Genes: ssuD [WP_085117669_1]

7. FMN dependent monooxygenase  sulfoacetate
   O2 + Flavin mononucleotide reduced + Sulfoacetate -> FMN + Glyoxylate + H+ + H2O + Sulfite  (cytosol)
   Genes: ssuD [WP_085117669_1]

8. FMN dependent monooxygenase  isethionate
   O2 + Flavin mononucleotide reduced + Isethionate -> FMN + Glycolaldehyde + H+ + H2O + Sulfite  (cytosol)
   Genes: ssuD [WP_085117669_1]